Organism: Scardovia inopinata F0304. Proteins placed by automatic annotation (unreviewed entries).

Sub-pathway: D-alanine from L-alanine
Step 1 of 1: alanine racemase (EC 5.1.1.1). Genes: HMPREF9020_00988 (W5IJZ5)
  L-alanine = D-alanine [RHEA:20249]

Pathway: D-alanine biosynthesis (amino-acid biosynthesis) in Scardovia inopinata F0304.
